MapMan bin: 21 > 6 > 1 > 10 > 1
Species: Solanum tuberosum
Database: MapMan bin assignment (Mercator4 v7, UniTato)
Identifier: 21.6.1.10.1
Parent bin: 21 > 6 > 1 > 10

Genes assigned to this bin (2):
- Soltu.DM.07G007400
- Soltu.DM.04G030990
